Organism: Methyloceanibacter caenitepidi. Proteins placed by automatic annotation (unreviewed entries).

Sub-pathway: sirohydrochlorin from precorrin-2
Step 1 of 1: precorrin-2 dehydrogenase (EC 1.3.1.76). Genes: GL4_0883 (A0A0A8K2Y3)
  precorrin-2 + NAD(+) = sirohydrochlorin + NADH + 2 H(+) [RHEA:15613]

Pathway: siroheme biosynthesis (porphyrin-containing compound metabolism) in Methyloceanibacter caenitepidi.
